MapMan bin: Secondary metabolism > betaines
Species: Vaccinium macrocarpon
Database: MapMan bin assignment (PLAZA 5.0)
Identifier: 9.3
Parent bin: Secondary metabolism
Child terms with annotated genes: Secondary metabolism > betaines > glycinebetaine biosynthesis (1)

Secondary metabolism > betaines > glycinebetaine biosynthesis (1):
vmacro20800
